A KEGG organism pathway
Organism: Hungateiclostridiaceae bacterium KB18 (Prokaryotes > Bacteria > Clostridia > unclassified Oscillospiraceae)
Derived from the reference map by orthology, which does not show that the pathway is active here.

Genes:
  A4V00_06445: glycoside hydrolase family 2 [K01190; EC 3.2.1.23]
  A4V00_06580: beta-galactosidase [K01190; EC 3.2.1.23]
  A4V00_00295: glycoside hydrolase family 2 [K01190; EC 3.2.1.23]
  A4V00_07320: hypothetical protein [K01192; EC 3.2.1.25]
  A4V00_12720: alpha-L-fucosidase [K01206; EC 3.2.1.51]
  A4V00_10240: alpha-fucosidase [K01206; EC 3.2.1.51]
  A4V00_04220: hypothetical protein [K15923; EC 3.2.1.51]

This pathway is Other glycan degradation - Hungateiclostridiaceae bacterium KB18.
KEGG pathway ruk00511
Class: Metabolism > Glycan biosynthesis and metabolism
